L-cysteine biosynthesis in Nonomuraea aridisoli

Class: Amino-acid biosynthesis. Proteins placed by automatic annotation (unreviewed entries).

Sub-pathway: L-cysteine from L-homocysteine and L-serine
Step 1 of 2: cystathionine beta-synthase (EC 4.2.1.22). Genes: C1J01_37425 (A0A2W2DZ34)
  L-homocysteine + L-serine = L,L-cystathionine + H2O [RHEA:10112]
